A KEGG organism pathway
Organism: Cryptotermes secundus (drywood termite) (Eukaryotes > Animals > Insects > other Insecta)
Projected from a reference pathway through KEGG orthologs, so not all of it need apply to this organism.

Reactions:
- Thiamin monophosphate => Thiamine. Thiamin monophosphate + H2O <=> Thiamine + Orthophosphate (R02135, EC 3.1.3.1, 3.1.3.2). Catalysed by alkaline phosphatase: 111867379, 111867380, 111872157, 111873895, 111873897, 111873911, 111875718; low molecular weight phosphotyrosine protein phosphatase: 111870765.
- Thiamine => Thiamin diphosphate. ATP + Thiamine <=> AMP + Thiamin diphosphate (R00619, EC 2.7.6.2). Catalysed by thiamine pyrophosphokinase: 111872857.
- Thiamin diphosphate => Thiamin monophosphate. Thiamin diphosphate + H2O <=> Thiamin monophosphate + Orthophosphate (R00615, EC 3.6.1.15). Catalysed by nucleoside-triphosphatase: 111863101.
- Thiamin diphosphate => Thiamin triphosphate. Thiamin diphosphate + ADP <=> Thiamin triphosphate + AMP (R11319, EC 2.7.4.3). Catalysed by adenylate kinase: Ak1 (111865031), Ak2 (111867230).
- [Enzyme]-cysteine + L-Cysteine => [Enzyme]-S-sulfanylcysteine. [Enzyme]-cysteine + L-Cysteine <=> [Enzyme]-S-sulfanylcysteine + L-Alanine (R07460, EC 2.8.1.7). Catalysed by cysteine desulfurase: 111865387.

Name of this pathway: Thiamine metabolism - Cryptotermes secundus (drywood termite)
KEGG pathway csec00730
Class: Metabolism > Metabolism of cofactors and vitamins
